RNA biosynthesis > transcriptional regulation > transcription factor (VOZ)
Lupinus albus, MapMan bin assignment (PLAZA 5.0)

Identifier: 15.5.34
Parent bin: RNA biosynthesis > transcriptional regulation

Genes assigned to this bin (4):
Lalb_Chr01g0005871, Lalb_Chr03g0029721, Lalb_Chr15g0089621, Lalb_Chr16g0384121
